UMP biosynthesis via de novo pathway in Anoxybacillus ayderensis

Class: Pyrimidine metabolism. Proteins placed by automatic annotation (unreviewed entries).

Sub-pathway: (S)-dihydroorotate from bicarbonate
Step 1 of 3: carbamoyl-phosphate synthase (glutamine-hydrolyzing) (EC 6.3.5.5); glutaminase (EC 3.5.1.2). Genes: carA (JV16_00929, A0A0D0HNI7), carA (JV16_00157, A0A0D0HTE2)
  hydrogencarbonate + L-glutamine + 2 ATP + H2O = carbamoyl phosphate + L-glutamate + 2 ADP + phosphate + 2 H(+) [RHEA:18633]
  L-glutamine + H2O = L-glutamate + NH4(+) [RHEA:15889]
Step 1 of 3: carbamoyl-phosphate synthase (glutamine-hydrolyzing) (EC 6.3.5.5); carbamoyl-phosphate synthase (ammonia) (EC 6.3.4.16). Genes: carB (JV16_00928, A0A0D0HVD5), carB (JV16_00158, A0A0D0HXP5)
  hydrogencarbonate + L-glutamine + 2 ATP + H2O = carbamoyl phosphate + L-glutamate + 2 ADP + phosphate + 2 H(+) [RHEA:18633]
  hydrogencarbonate + NH4(+) + 2 ATP = carbamoyl phosphate + 2 ADP + phosphate + 2 H(+) [RHEA:18029]
Step 2 of 3: aspartate carbamoyltransferase (EC 2.1.3.2). Genes: pyrB (JV16_00155, A0A0D0GB27)
  carbamoyl phosphate + L-aspartate = N-carbamoyl-L-aspartate + phosphate + H(+) [RHEA:20013]
Step 3 of 3: dihydroorotase (EC 3.5.2.3). Genes: pyrC (JV16_00156, A0A0D0H338)
  (S)-dihydroorotate + H2O = N-carbamoyl-L-aspartate + H(+) [RHEA:24296]

Sub-pathway: orotate from (S)-dihydroorotate (NAD(+) route)
Step 1 of 1: dihydroorotate dehydrogenase (NAD(+)) (EC 1.3.1.14). Genes: pyrD (JV16_00160, A0A0D0GB31)
  (S)-dihydroorotate + NAD(+) = orotate + NADH + H(+) [RHEA:13513]
  (S)-dihydroorotate + A = orotate + AH2 [RHEA:18073]

Sub-pathway: UMP from orotate
Step 1 of 2: orotate phosphoribosyltransferase (EC 2.4.2.10). Genes: pyrE (JV16_00162, A0A0D0HTE6)
  orotidine 5'-phosphate + diphosphate = orotate + 5-phospho-alpha-D-ribose 1-diphosphate [RHEA:10380]
Step 2 of 2: orotidine-5'-phosphate decarboxylase (EC 4.1.1.23). Genes: pyrF (JV16_00161, A0A0D0H341)
  orotidine 5'-phosphate + H(+) = UMP + CO2 [RHEA:11596]

Not placed at a step:
Other members. Genes: pyrK (JV16_00159, A0A0D0HQZ2)
